N(7)-methylguanine-tRNA biosynthesis in Mycolicibacterium sediminis

Class: tRNA modification. Proteins placed by automatic annotation (unreviewed entries).

Member: tRNA (guanine(46)-N(7))-methyltransferase (EC 2.1.1.33). Genes: trmB (MSEDJ_15070, A0A7I7QM81)
  guanosine(46) in tRNA + S-adenosyl-L-methionine = N(7)-methylguanosine(46) in tRNA + S-adenosyl-L-homocysteine [RHEA:42708]
